External stimuli response > symbiont > lipid biosynthesis
Trifolium pratense, MapMan bin assignment (PLAZA 5.0)

Identifier: 26.10.3
Parent bin: External stimuli response > symbiont
Child terms with annotated genes: External stimuli response > symbiont > lipid biosynthesis > palmitoyl-ACP thioesterase (FatM) (2); External stimuli response > symbiont > lipid biosynthesis > glycerol-3-phosphate acyl transferase (RAM2) (1)

External stimuli response > symbiont > lipid biosynthesis > palmitoyl-ACP thioesterase (FatM) (2):
TPR.G31714, TPR.G4875

External stimuli response > symbiont > lipid biosynthesis > glycerol-3-phosphate acyl transferase (RAM2) (1):
TPR.G19127
